Cationic antimicrobial peptide (CAMP) resistance - Acidithiobacillus sp. YTS05
KEGG pathway aciy01503
Organism: Acidithiobacillus sp. YTS05 (Prokaryotes > Bacteria > other Pseudomonadota > Acidithiobacillus)
Derived from the reference map by orthology, which does not show that the pathway is active here.
Class: Human Diseases > Drug resistance: antimicrobial

Cationic antimicrobial peptides (CAMPs) play an important role in host defense against microbial infection and are key components of the innate immune response. These are found among all classes of life ranging from prokaryotes to humans. In addition to the natural peptides, thousands of synthetic variants have been produced. CAMPs weaken the integrity of the bacterial inner and outer membranes and subsequently kill bacterial cells. On the other hand, bacteria have developed a number of mechanisms against CAMPs. These resistance mechanisms include decreased affinity to CAMPs by substitution of anionic cell surface constituents with cationic molecules; biosynthesis and crosslinking of cell envelope components; external trapping mechanisms that bind or neutralize the CAMPs by direct secretion of proteins, or the release of CAMPs binding molecules from the host cell surface; membrane efflux pumps; and production of peptidases.

Interactions and regulation (reference wiring, genes placed by orthology)
* Key: -> activation, -| inhibition, => induced expression, =| repressed expression, --- binding, -+- dissociation, ..> indirect effect, -/- lost interaction, ... state change.
* MQE22_04330 [acrA] group (MQE22_04330 [acrA], MQE22_05305 [acrA], MQE22_06335 [acrA], MQE22_07905 [acrA], MQE22_09145 [acrA], MQE22_09180 [acrA]) --- MQE22_04335 [acrB] group (MQE22_04335 [acrB], MQE22_05300 [acrB], MQE22_06330 [acrB], MQE22_07910 [acrB], MQE22_09140 [acrB], MQE22_09185 [acrB])
* the complex of MQE22_04330 [acrA] group + MQE22_04335 [acrB] group --- MQE22_00625 [tolC] group (MQE22_00625 [tolC], MQE22_04325 [tolC], MQE22_06205 [tolC], MQE22_06370 [tolC], MQE22_12965 [tolC])
* lpxA -> KDO2-lipid A

Genes
* MQE22_09955: L,D-transpeptidase family protein [K19236]
* MQE22_10235: L,D-transpeptidase family protein [K19236]
* MQE22_01750: Do family serine endopeptidase [K04771; EC 3.4.21.107]
* MQE22_05030: DegQ family serine endoprotease [K04771; EC 3.4.21.107]
* MQE22_11050: Do family serine endopeptidase [K04771; EC 3.4.21.107]
* MQE22_04330: efflux RND transporter periplasmic adaptor subunit [K03585]
* MQE22_05305: efflux RND transporter periplasmic adaptor subunit [K03585]
* MQE22_06335: efflux RND transporter periplasmic adaptor subunit [K03585]
* MQE22_07905: efflux RND transporter periplasmic adaptor subunit [K03585]
* MQE22_09145: efflux RND transporter periplasmic adaptor subunit [K03585]
* MQE22_09180: efflux RND transporter periplasmic adaptor subunit [K03585]
* MQE22_04335: efflux RND transporter permease subunit [K18138]
* MQE22_05300: efflux RND transporter permease subunit [K18138]
* MQE22_06330: efflux RND transporter permease subunit [K18138]
* MQE22_07910: efflux RND transporter permease subunit [K18138]
* MQE22_09140: efflux RND transporter permease subunit [K18138]
* MQE22_09185: efflux RND transporter permease subunit [K18138]
* MQE22_00625: TolC family protein [K12340]
* MQE22_04325: TolC family protein [K12340]
* MQE22_06205: TolC family outer membrane protein [K12340]
* MQE22_06370: TolC family protein [K12340]
* MQE22_12965: TolC family outer membrane protein [K12340]
* lpxA (MQE22_07355): acyl-ACP--UDP-N-acetylglucosamine O-acyltransferase [K00677; EC 2.3.1.129]
